One subsystem of Path2Models BMID000000141184, a genome-scale metabolic model of Hyphomicrobium sp. (strain MC1): 1 reaction and 1 gene.
The model assigns no subsystems; reactions are grouped by the KEGG pathway of their KEGG reaction, so a group may be only a fragment of its pathway. Arrows are two-way because the pipeline did not curate directions.

1. S-Adenosyl-L-methionine:thiopurine S-methyltransferase, EC 2.1.1.67
   H(+) + 6-methylthiopurine + S-adenosyl-L-homocysteine ⇌ purine-6-thiol + S-adenosyl-L-methionine  (intracellular)
   Genes: MetaCyc_GJ7O_4441_MONOMER

Subsystem: Drug metabolism - other enzymes